Citric Acid Cycle in Rhodococcus marinonascens NBRC 14363
Subsystem of EMBL GEMs Rhodococcus marinonascens NBRC 14363, a genome-scale metabolic model of Rhodococcus marinonascens NBRC 14363. It holds 15 reactions and 20 genes.
The model file names no subsystems; reactions are grouped by the subsystem or pathway that their identifiers have in BiGG, VMH, KEGG or MetaCyc, so a group may be only a fragment of its pathway.

- Coenzyme A + S Succinyldihydrolipoamide => Succinyl-CoA + Dihydrolipoamide in the cytosol. Oxoglutarate dehydrogenase (dihydrolipoamide S-succinyltransferase) (EC 2.3.1.61), encoded by WP_072688501.1.
- ATP + Coenzyme A + Succinate <=> ADP + Phosphate + Succinyl-CoA in the cytosol. Succinyl-CoA synthetase (ADP-forming) (EC 6.2.1.5), encoded by WP_072689672.1 and WP_072689675.1.
- 2-Demethylmenaquinol 8 + Fumarate => 2-Demethylmenaquinone 8 + Succinate in the cytosol. Fumarate reductase (EC 1.3.99.1), encoded by (WP_072687252.1 and WP_072687253.1 and WP_072687254.1 and WP_072687462.1) or (WP_072687252.1 and WP_072687253.1 and WP_072687462.1 and WP_072688558.1) or (WP_072687252.1 and WP_072687253.1 and WP_072687462.1 and WP_072688559.1).
- Fumarate + H2O <=> L-Malate in the cytosol. Fumarase (EC 4.2.1.2), encoded by WP_072688043.1 or WP_072688066.1.
- L-Malate + Ubiquinone-8 => Oxaloacetate + Ubiquinol-8 in the cytosol. Malate dehydrogenase (ubiquinone 8 as acceptor), encoded by WP_072687594.1.
- Acetyl-CoA + H2O + Oxaloacetate => Citrate + Coenzyme A + H+ in the cytosol. Citrate synthase (EC 2.3.3.3), encoded by WP_072687160.1 or WP_072687164.1.
- Citrate <=> Isocitrate in the cytosol. Aconitase (EC 4.2.1.3), encoded by WP_072688726.1.
- Cis-Aconitate + H2O <=> Isocitrate in the cytosol. Aconitase (half-reaction B, Isocitrate hydro-lyase) (EC 4.2.1.3), encoded by WP_072691276.1.
- Isocitrate + Nicotinamide adenine dinucleotide phosphate <=> 2-Oxoglutarate + CO2 + Nicotinamide adenine dinucleotide phosphate - reduced in the cytosol. Isocitrate dehydrogenase (NADP) (EC 1.1.1.42), encoded by WP_072687273.1.
- 2-Oxoglutarate + H+ => CO2 + Succinic semialdehyde in the cytosol. 2 oxoglutarate decarboxylase (EC 4.1.1.71), encoded by WP_072687446.1.
- Citrate <=> Cis-Aconitate + H2O in the cytosol. Aconitase (half-reaction A, Citrate hydro-lyase) (EC 4.2.1.3), encoded by WP_072691276.1.
- Citrate => Acetate + Oxaloacetate in the cytosol. Citrate lyase (EC 4.1.3.6), encoded by WP_072687379.1.
- L-Malate + Menaquinone 8 => Menaquinol 8 + Oxaloacetate in the cytosol. Malate dehydrogenase (menaquinone 8 as acceptor), encoded by WP_072687594.1.
- Fumarate + Menaquinol 8 => Menaquinone 8 + Succinate in the cytosol. Fumarate reductase, encoded by (WP_072687252.1 and WP_072687253.1 and WP_072687254.1 and WP_072687462.1) or (WP_072687252.1 and WP_072687253.1 and WP_072687462.1 and WP_072688558.1) or (WP_072687252.1 and WP_072687253.1 and WP_072687462.1 and WP_072688559.1).
- Flavin adenine dinucleotide reduced + Fumarate => Flavin adenine dinucleotide oxidized + Succinate in the cytosol. Succinate dehydrogenase (EC 1.3.5.1), encoded by WP_072690473.1 or (WP_072687252.1 and WP_072687253.1 and WP_072687254.1 and WP_072687462.1) or (WP_072687252.1 and WP_072687253.1 and WP_072687462.1 and WP_072688558.1) or (WP_072687252.1 and WP_072687253.1 and WP_072687462.1 and WP_072688559.1).